Organism: Marinobacter guineae. Proteins placed by automatic annotation (unreviewed entries).

Sub-pathway: L-glutamate and succinate from L-arginine
Step 2 of 5: N-succinylarginine dihydrolase (EC 3.5.3.23). Genes: astB (CLH62_07740, A0A2G1VLR7)
  N(2)-succinyl-L-arginine + 2 H2O + 2 H(+) = N(2)-succinyl-L-ornithine + 2 NH4(+) + CO2 [RHEA:19533]
Step 4 of 5: succinylglutamate-semialdehyde dehydrogenase (EC 1.2.1.71). Genes: astD (CLH62_07745, A0A2G1VLG8)
  N-succinyl-L-glutamate 5-semialdehyde + NAD(+) + H2O = N-succinyl-L-glutamate + NADH + 2 H(+) [RHEA:10812]
Step 5 of 5: succinylglutamate desuccinylase (EC 3.5.1.96). Genes: astE (CLH62_07720, A0A2G1VL13)
  N-succinyl-L-glutamate + H2O = L-glutamate + succinate [RHEA:15169]

Pathway: L-arginine degradation via AST pathway (amino-acid degradation) in Marinobacter guineae.
